One subsystem of Gut microbiome atlas model msp_1219, a genome-scale metabolic model of Veillonella rogosae (metagenomic species pangenome msp_1219): 11 reactions.
The model file names no subsystems; reactions are grouped by the subsystem or pathway that their identifiers have in BiGG, VMH, KEGG or MetaCyc, so a group may be only a fragment of its pathway.

1. 2-Acetolactate pyruvate-lyase (carboxylating), EC 2.2.1.6, 4.1.3.18
   2 Pyruvate + H+ → CO2 + ALCTT  (cytosol)

2. 2,3-Dihydroxy-3-methylbutanoate:NADP+ oxidoreductase (isomerizing), EC 1.1.1.86
   NADPH + H+ + ALCTT → NADP + 2,3-Dihydroxy-isovalerate  (cytosol)

3. 2,3-Dihydroxy-3-methylbutanoate hydro-lyase, EC 4.2.1.9
   2,3-Dihydroxy-isovalerate → H2O + 3-Methyl-2-oxobutanoate  (cytosol)

4. ATP:pantothenate 4'-phosphotransferase, EC 2.7.1.33, 2.7.1.34
   ATP + Pantetheine → ADP + Phosphopantetheine  (cytosol)

5. ATP:pantetheine-4'-phosphate adenylyltransferase, EC 2.7.7.3
   ATP + Phosphopantetheine ⇌ PPi + Dephospho-CoA  (cytosol)

6. ATP:dephospho-CoA 3'-phosphotransferase, EC 2.7.1.24
   ATP + Dephospho-CoA → ADP + CoA  (cytosol)

7. ATP:pantothenate 4'-phosphotransferase, EC 2.7.1.33
   ATP + N-Pantothenoylcysteine ⇌ ADP + (R)-4'-Phosphopantothenoyl-L-cysteine  (cytosol)

8. N-[(R)-4'-Phosphopantothenoyl]-L-cysteine carboxy-lyase, EC 4.1.1.36
   H+ + (R)-4'-Phosphopantothenoyl-L-cysteine → CO2 + Phosphopantetheine  (cytosol)

9. CoA:apo-[acyl-carrier-protein] pantetheinephosphotransferase, EC 2.7.8.7
   CoA + apo-ACP → Adenosine 3-5-bisphosphate + ACP  (cytosol)

10. ATP:pantothenate 4'-phosphotransferase, EC 2.7.1.33
   ATP + PAN → ADP + 4-phosphopantothenate  (cytosol)

11. phosphopantothenate-cysteine ligase, EC 6.3.2.5
   CTP + L-Cysteine + 4-phosphopantothenate → PPi + CMP + (R)-4'-Phosphopantothenoyl-L-cysteine  (cytosol)

Subsystem: Pantothenate and CoA biosynthesis